MapMan bin: Protein homeostasis > ubiquitin-proteasome system > membrane-associated protein degradation > ER-associated protein degradation (ERAD) > delivery to proteasome
Species: Brassica napus
Database: MapMan bin assignment (PLAZA 5.0)
Identifier: 19.2.4.2.4
Parent bin: Protein homeostasis > ubiquitin-proteasome system > membrane-associated protein degradation > ER-associated protein degradation (ERAD)
Child terms with annotated genes: Protein homeostasis > ubiquitin-proteasome system > membrane-associated protein degradation > ER-associated protein degradation (ERAD) > delivery to proteasome > ubiquitin shuttling factor (RAD23) (12); Protein homeostasis > ubiquitin-proteasome system > membrane-associated protein degradation > ER-associated protein degradation (ERAD) > delivery to proteasome > ubiquitin shuttling factor (DDI1) (5); Protein homeostasis > ubiquitin-proteasome system > membrane-associated protein degradation > ER-associated protein degradation (ERAD) > delivery to proteasome > ubiquitin shuttling factor (DSK2) (8)

Protein homeostasis > ubiquitin-proteasome system > membrane-associated protein degradation > ER-associated protein degradation (ERAD) > delivery to proteasome > ubiquitin shuttling factor (RAD23) (12):
- A03p33000
- A04p11430
- A06p12130
- A07p19720
- A07p27020
- A09p60980
- C03p40140
- C04p45120
- C05p14370
- C06p18140
- C06p29750
- C08p44590

Protein homeostasis > ubiquitin-proteasome system > membrane-associated protein degradation > ER-associated protein degradation (ERAD) > delivery to proteasome > ubiquitin shuttling factor (DDI1) (5):
A05p36340 A03p38110 A01p40280 C03p46240 C01p51800

Protein homeostasis > ubiquitin-proteasome system > membrane-associated protein degradation > ER-associated protein degradation (ERAD) > delivery to proteasome > ubiquitin shuttling factor (DSK2) (8):
- A01p03270
- A06p34140
- A07p03930
- A09p11210
- C01p03620
- C03p58050
- C07p06270
- C09p13260
